Steroid hormone biosynthesis in Virgibacillus ihumii
Subsystem of 2686091.3 (emmamglass/ProbioticsAndWomensHealth), a genome-scale metabolic model of Virgibacillus ihumii. It holds 5 reactions and 2 genes.
The model file names no subsystems; reactions are grouped by the subsystem or pathway that their identifiers have in BiGG, VMH, KEGG or MetaCyc, so a group may be only a fragment of its pathway.
The model names genes by KEGG entries, such as oih:OB0329. These are probably homologs, not this organism's own genes.

1. Cortol:NAD+ oxidoreductase, EC 1.1.1.53
   Cortol + NAD ⇌ Urocortisol + NADH + H+  (cytosol)
   Genes: oih:OB0329

2. Cortolone:NAD+ oxidoreductase, EC 1.1.1.53
   Cortolone + NAD ⇌ Urocortisone + NADH + H+  (cytosol)
   Genes: oih:OB0329

3. 3Alpha,20Alpha,21-Trihydroxy-5Beta-Pregnane-11-One:Nad+ Oxidoreductase, EC 1.1.1.53
   3alpha,20alpha,21-Trihydroxy-5beta-pregnane-11-one + NAD ⇌ 5beta-Pregnane-3alpha,21-diol-11,20-dione + NADH + H+  (cytosol)
   Genes: oih:OB0329

4. Pregnanediol:NAD+ oxidoreductase, EC 1.1.1.53
   Diol + NAD ⇌ 3alpha-Hydroxy-5beta-pregnane-20-one + NADH + H+  (cytosol)
   Genes: oih:OB0329

5. Estrone 3-sulfate sulfohydrolase, EC 3.1.6.1, 3.1.6.2
   Estrone 3-sulfate + H2O → Estrone + Sulfate + H+  (cytosol)
   Genes: vir:X953_15095

Genes: oih:OB0329, vir:X953_15095